Organism: Secundilactobacillus malefermentans. Proteins placed by automatic annotation (unreviewed entries).

Sub-pathway: L-leucine from 3-methyl-2-oxobutanoate
Step 4 of 4: branched-chain-amino-acid transaminase (EC 2.6.1.42). Genes: C5L31_000526 (A0A4R5NQB4)
  L-valine + 2-oxoglutarate = 3-methyl-2-oxobutanoate + L-glutamate [RHEA:24813]
  L-leucine + 2-oxoglutarate = 4-methyl-2-oxopentanoate + L-glutamate [RHEA:18321]
  L-isoleucine + 2-oxoglutarate = (S)-3-methyl-2-oxopentanoate + L-glutamate [RHEA:24801]

Pathway: L-leucine biosynthesis (amino-acid biosynthesis) in Secundilactobacillus malefermentans.
